A KEGG organism pathway
Organism: Ensifer aridi (Prokaryotes > Bacteria > Alphaproteobacteria > Ensifer)
Derived from the reference map by orthology, which does not show that the pathway is active here.
Only part of this genome's gene assignments is listed here.

Reaction sequence 1 (genes listed for only part of it):
1. Phenylacetic acid => Phenylacetyl-CoA. ATP + Phenylacetic acid + CoA <=> AMP + Diphosphate + Phenylacetyl-CoA (R02539, EC 6.2.1.30). Catalysed by phenylacetate-CoA ligase: paaK (ACEP9W_23965).
2. Phenylacetyl-CoA => 2-(1,2-Epoxy-1,2-dihydrophenyl)acetyl-CoA. Phenylacetyl-CoA + Oxygen + NADPH + H+ <=> 2-(1,2-Epoxy-1,2-dihydrophenyl)acetyl-CoA + H2O + NADP+ (R09838, EC 1.14.13.149). Catalysed by ring-1,2-phenylacetyl-CoA epoxidase subunit PaaB: paaB (ACEP9W_24005); ring-1,2-phenylacetyl-CoA epoxidase subunit PaaC: paaC (ACEP9W_24000); ring-1,2-phenylacetyl-CoA epoxidase subunit PaaD: paaD (ACEP9W_23995); ring-1,2-phenylacetyl-CoA epoxidase subunit PaaE: paaE (ACEP9W_23990).
3. 2-(1,2-Epoxy-1,2-dihydrophenyl)acetyl-CoA <=> 2-Oxepin-2(3H)-ylideneacetyl-CoA (R09837, EC 5.3.3.18). Catalysed by 2-(1,2-epoxy-1,2-dihydrophenyl)acetyl-CoA isomerase: paaG (ACEP9W_23955).
4. 2-Oxepin-2(3H)-ylideneacetyl-CoA => 3-Oxo-5,6-dehydrosuberyl-CoA semialdehyde. 2-Oxepin-2(3H)-ylideneacetyl-CoA + H2O <=> 3-Oxo-5,6-dehydrosuberyl-CoA semialdehyde (R09836, EC 3.3.2.12). Catalysed by oxepin-CoA hydrolase / 3-oxo-5,6-dehydrosuberyl-CoA semialdehyde dehydrogenase: paaZ (ACEP9W_23980).
5. 3-Oxo-5,6-dehydrosuberyl-CoA semialdehyde => 3-Oxo-5,6-dehydrosuberyl-CoA. 3-Oxo-5,6-dehydrosuberyl-CoA semialdehyde + NADP+ + H2O <=> 3-Oxo-5,6-dehydrosuberyl-CoA + NADPH + H+ (R09820, EC 1.2.1.91). Catalysed by oxepin-CoA hydrolase / 3-oxo-5,6-dehydrosuberyl-CoA semialdehyde dehydrogenase: paaZ.
6. 3-Oxo-5,6-dehydrosuberyl-CoA => 5-Carboxy-2-pentenoyl-CoA. 3-Oxo-5,6-dehydrosuberyl-CoA + CoA <=> 5-Carboxy-2-pentenoyl-CoA + Acetyl-CoA (R09839, EC 2.3.1.223). Catalysed by 2-(1,2-epoxy-1,2-dihydrophenyl)acetyl-CoA isomerase: paaG.
7. 5-Carboxy-2-pentenoyl-CoA => (3S)-3-Hydroxyadipyl-CoA. 5-Carboxy-2-pentenoyl-CoA + H2O <=> (3S)-3-Hydroxyadipyl-CoA (R06942, EC 4.2.1.17). Catalysed by enoyl-CoA hydratase: ACEP9W_12185.
8. (3S)-3-Hydroxyadipyl-CoA => 3-Oxoadipyl-CoA. Reaction R06941.
9. 3-Oxoadipyl-CoA => Succinyl-CoA. Reaction R00829.

Further reactions:
* trans-Cinnamate => cis-3-(3-Carboxyethenyl)-3,5-cyclohexadiene-1,2-diol. trans-Cinnamate + Oxygen + NADH + H+ <=> cis-3-(3-Carboxyethenyl)-3,5-cyclohexadiene-1,2-diol + NAD+ (R06783, EC 1.14.12.19). Catalysed by 3-phenylpropionate/trans-cinnamate dioxygenase ferredoxin reductase component: ACEP9W_10100.
* Phenylpropanoate => cis-3-(Carboxy-ethyl)-3,5-cyclo-hexadiene-1,2-diol. Phenylpropanoate + Oxygen + NADH + H+ <=> cis-3-(Carboxy-ethyl)-3,5-cyclo-hexadiene-1,2-diol + NAD+ (R06782, EC 1.14.12.19). Catalysed by 3-phenylpropionate/trans-cinnamate dioxygenase ferredoxin reductase component: ACEP9W_10100.
* Phenylacetyl-CoA => Phenylacetic acid. Phenylacetyl-CoA + H2O <=> Phenylacetic acid + CoA (R09840, EC 3.1.2.-). Catalysed by acyl-CoA thioesterase: paaI (ACEP9W_23960).
* Phenylpyruvate <=> L-Phenylalanine. L-Phenylalanine + 2-Oxoglutarate <=> Phenylpyruvate + L-Glutamate (R00694, EC 2.6.1.57). Catalysed by aromatic-amino-acid transaminase: tatA (ACEP9W_12530).
* 2-Phenylacetamide => Phenylacetic acid. 2-Phenylacetamide + H2O <=> Phenylacetic acid + Ammonia (R02540, EC 3.5.1.4). Catalysed by amidase: ACEP9W_25525.
* L-Phenylalanine => 2-Phenylacetamide. L-Phenylalanine + Oxygen <=> 2-Phenylacetamide + CO2 (R00698, EC 1.11.1.21). Catalysed by catalase-peroxidase: katG (ACEP9W_18695).
* L-Phenylalanine => Phenethylamine. L-Phenylalanine <=> Phenethylamine + CO2 (R00699, EC 4.1.1.28). Catalysed by aromatic-L-amino-acid/L-tryptophan decarboxylase: ACEP9W_24785.

This pathway is Phenylalanine metabolism - Ensifer aridi.
KEGG pathway eaw00360
Class: Metabolism > Amino acid metabolism
